Solute transport > primary active transport > ABC superfamily
Oryza brachyantha, MapMan bin assignment (PLAZA 5.0)

Identifier: 24.1.3
Parent bin: Solute transport > primary active transport
Child terms with annotated genes: Solute transport > primary active transport > ABC superfamily > ABC1 family (48); Solute transport > primary active transport > ABC superfamily > ABC2 family (53)

Solute transport > primary active transport > ABC superfamily > ABC1 family (48):
OB01G28310, LOC102719663, LOC102709360, LOC102720647, OB02G22790, LOC102713229, LOC102704051, LOC102709921, OB06G26140, LOC102700530, LOC102712191, OB01G17520, LOC102714878, OB12G22760, OB01G28430, OB01G54270, OB05G15670, OB01G36680, OB01G24750, LOC102706565, LOC102711001, OB01G14590, LOC102711652, OB04G32550, LOC102708851,
LOC102717530, OB01G28450, OB02G16090, OB01G50110, OB03G41580, OB01G36690, LOC102707862, LOC102722930, LOC102720187, LOC102712464, OB05G32150, OB04G23650, LOC102711178, LOC102721701, LOC102720500, LOC102704254, LOC102705706, LOC102713078, OB02G21380, LOC102720137, LOC102711266, LOC102722709, OB03G16060

Solute transport > primary active transport > ABC superfamily > ABC2 family (53):
- OB12G16570
- OB01G27290
- OB08G21600
- OB02G17650
- OB0097G10060
- LOC102699267 (ABC transporter G family member 6)
- OB0082G10070
- OB0082G10080
- LOC102705492 (ABC transporter G family member 36)
- LOC102715449 (ABC transporter G family member 39)
- LOC102711565 (ABC transporter G family member 51)
- LOC102713935 (ABC transporter G family member 53)
- LOC102712426 (ABC transporter G family member 22-like)
- OB0055G10010
- LOC102712853 (ABC transporter G family member 31)
- LOC102699358 (ABC transporter G family member 7)
- OB08G29140
- LOC102706339 (ABC transporter G family member 1-like)
- LOC102706047 (ABC transporter G family member 37)
- OB10G18860
- LOC102706147 (ABC transporter G family member 48)
- OB09G10610
- OB08G21270
- LOC102708723 (ABC transporter G family member 8-like)
- LOC102719122 (ABC transporter G family member 42)
- OB03G48780
- LOC102704063 (ABC transporter G family member 28-like)
- OB12G10060
- OB07G22360
- LOC102699979 (ABC transporter A family member 7-like)
- LOC102722657 (ABC transporter G family member 5-like)
- OB01G27300
- LOC102710012 (ABC transporter G family member 34-like)
- LOC102714987 (ABC transporter G family member 40)
- LOC102716432 (ABC transporter G family member 43-like)
- OB09G14030
- OB12G16540
- LOC102709205 (ABC transporter G family member 11-like)
- OB09G20200
- OB07G17590
- LOC102705760 (ABC transporter G family member 35)
- LOC102712083 (ABC transporter G family member 23)
- OB08G29130
- LOC102704332 (ABC transporter G family member 25-like)
- OB08G21580
- LOC102721835 (ABC transporter G family member 5)
- OB0167G10030
- OB06G28370
- LOC102705445 (ABC transporter A family member 8-like)
- LOC102717335 (ABC transporter G family member 11-like)
- OB01G38340
- OB12G21210
- LOC102719152 (ABC transporter G family member 28-like)
